Organism: Weizmannia acidilactici. Proteins placed by automatic annotation (unreviewed entries).

Sub-pathway: L-seryl-tRNA(Sec) from L-serine and tRNA(Sec)
Step 1 of 1: serine--tRNA ligase (EC 6.1.1.11). Genes: serS (BpJC7_29960, A0A5J4JHU9)
  tRNA(Sec) + L-serine + ATP = L-seryl-tRNA(Sec) + AMP + diphosphate + H(+) [RHEA:42580]
  tRNA(Ser) + L-serine + ATP = L-seryl-tRNA(Ser) + AMP + diphosphate + H(+) [RHEA:12292]

Sub-pathway: selenocysteinyl-tRNA(Sec) from L-seryl-tRNA(Sec) (bacterial route)
Step 1 of 1: L-seryl-tRNA(Sec) selenium transferase (EC 2.9.1.1). Genes: selA (BpJC7_27250, A0A5J4J999)
  L-seryl-tRNA(Sec) + selenophosphate + H(+) = L-selenocysteinyl-tRNA(Sec) + phosphate [RHEA:22728]

Pathway: selenocysteinyl-tRNA(Sec) biosynthesis (aminoacyl-trna biosynthesis) in Weizmannia acidilactici.
